Regulon: AA39G00204 targets
Species: Aethionema arabicum
Database: PlantRegMap
Method: promoter motif matches that lie in conserved elements or pass the FunTFBS conservation filter

Targets with a functional binding site (FunTFBS) (121):
AA102G00129 AA102G00183 AA102G00257 AA102G00287 AA10G00047 AA10G00416 AA114G00009 AA11G00144 AA131G00045 AA13G00019 AA14G00073 AA16G00004 AA178G00002 AA181G00001 AA184G00004 AA198G00018 AA198G00024 AA19G00216 AA19G00275 AA21G00205 AA21G00459 AA228G00003 AA251G00002 AA26G00104 AA26G00139
AA26G00183 AA26G00647 AA26G00740 AA26G00761 AA29G00007 AA29G00164 AA29G00165 AA29G00204 AA30G00033 AA30G00065 AA30G00146 AA30G00191 AA30G00330 AA31G00163 AA31G00165 AA31G00279 AA31G00282 AA31G00352 AA31G00792 AA32G00097 AA32G00187 AA32G00279 AA32G00480 AA32G00485 AA32G00537
AA32G00669 AA33G00293 AA33G00311 AA37G00089 AA38G00029 AA38G00039 AA39G00009 AA39G00072 AA39G00147 AA39G00191 AA39G00339 AA39G00397 AA39G00454 AA39G00657 AA39G00714 AA3G00235 AA40G00383 AA40G00474 AA40G00624 AA44G00263 AA44G00274 AA44G00388 AA44G00389 AA44G00418 AA44G00676
AA46G00118 AA46G00122 AA49G00048 AA4G00169 AA53G00349 AA53G00449 AA53G00572 AA53G00728 AA53G00729 AA53G00827 AA53G01286 AA54G00351 AA54G00419 AA55G00067 AA57G00131 AA57G00193 AA57G00333 AA60G00050 AA60G00051 AA60G00060 AA60G00061 AA60G00193 AA60G00196 AA61G00123 AA61G00177
AA61G00186 AA61G00187 AA61G00263 AA61G00498 AA61G00609 AA61G00610 AA65G00095 AA65G00142 AA65G00193 AA65G00253 AA69G00026 AA6G00030 AA6G00165 AA87G00226 AA87G00240 AA87G00392 AA88G00007 AA8G00090 AA8G00208 AA92G00007 AA93G00044

Targets with a motif in a conserved element (707):
AA87G00187, AA39G00603, AA93G00120, AA2G00219, AA14G00068, AA25G00086, AA87G00229, AA32G00817, AA13G00124, AA31G00072, AA9G00166, AA40G00638, AA60G00175, AA283G00004, AA18G00229, AA946G00002, AA5G00145, AA32G00959, AA32G00451, AA26G00427, AA21G00085, AA65G00282, AA33G00259, AA13G00060, AA15G00173,
AA32G00835, AA31G00506, AA61G00379, AA40G00476, AA44G00617, AA31G00540, AA57G00323, AA33G00073, AA46G00117, AA31G00398, AA29G00017, AA27G00217, AA29G00195, AA14G00010, AA10G00188, AA78G00041, AA23G00098, AA26G00394, AA10G00112, AA7G00006, AA21G00454, AA60G00174, AA10G00339, AA5G00078, AA40G00270,
AA9G00128, AA60G00082, AA54G00417, AA3G00284, AA7G00066, AA57G00219, AA19G00149, AA32G00128, AA123G00079, AA53G01373, AA40G00205, AA57G00351, AA3G00062, AA44G00291, AA54G00224, AA53G00930, AA45G00033, AA39G00070, AA4G00276, AA29G00170, AA39G00420, AA32G00545, AA39G00350, AA1G00115, AA31G00088,
AA30G00095, AA19G00457, AA31G00615, AA30G00286, AA39G00162, AA135G00012, AA5G00058, AA369G00004, AA26G00059, AA2G00066, AA20G00075, AA56G00034, AA44G00162, AA61G00436, AA40G00597, AA32G00818, AA380G00001, AA33G00244, AA53G01261, AA114G00021, AA33G00128, AA60G00185, AA87G00033, AA30G00278, AA324G00004,
AA8G00257, AA30G00275, AA52G00028, AA60G00043, AA26G00087, AA5G00214, AA32G00814, AA32G01114, AA15G00279, AA6G00050, AA6G00127, AA31G00403, AA65G00242, AA9G00064, AA30G00291, AA31G00429, AA31G00287, AA3G00285, AA34G00038, AA21G00360, AA31G00473, AA10G00462, AA44G00435, AA53G01361, AA32G00819,
AA44G00364, AA216G00006, AA31G00098, AA60G00208, AA53G00463, AA60G00025, AA53G00630, AA53G00451, AA14G00037, AA32G00427, AA61G00456, AA38G00070, AA32G00605, AA4G00136, AA19G00273, AA1G00114, AA31G00796, AA10G00230, AA26G00318, AA32G00904, AA26G00566, AA93G00097, AA102G00028, AA10G00321, AA32G00879,
AA87G00289, AA61G00151, AA44G00473, AA5G00192, AA55G00047, AA2G00073, AA39G00549, AA40G00438, AA44G00144, AA10G00154, AA4G00163, AA32G00815, AA31G00707, AA39G00349, AA19G00229, AA18G00122, AA3G00282, AA4G00322, AA9G00093, AA93G00205, AA46G00216, AA32G00553, AA43G00003, AA61G00001, AA50G00024,
AA39G00295, AA385G00002, AA31G00231, AA26G00001, AA54G00106, AA10G00337, AA39G00792, AA32G00295, AA10G00290, AA61G00595, AA20G00105, AA54G00194, AA679G00001, AA81G00051, AA31G00807, AA39G00386, AA31G00468, AA39G00022, AA40G00257, AA47G00031, AA10G00055, AA97G00039, AA53G00006, AA21G00032, AA29G00102,
AA16G00085, AA102G00290, AA46G00189, AA2G00215, AA31G00048, AA32G00526, AA32G00006, AA53G00658, AA154G00012, AA53G01403, AA32G00387, AA8G00315, AA53G00450, AA96G00010, AA53G01037, AA15G00069, AA78G00037, AA21G00030, AA44G00182, AA8G00008, AA97G00038, AA33G00225, AA49G00017, AA32G00022, AA53G00855,
AA170G00002, AA13G00071, AA32G00010, AA53G00333, AA4G00077, AA13G00092, AA2G00035, AA39G00221, AA53G01029, AA31G00663, AA40G00190, AA65G00371, AA31G00551, AA21G00465, AA32G00467, AA7G00049, AA63G00053, AA29G00028, AA16G00024, AA26G00596, AA26G00213, AA29G00042, AA122G00003, AA46G00166, AA89G00059,
AA9G00010, AA39G00498, AA30G00175, AA4G00338, AA20G00103, AA32G00256, AA44G00451, AA67G00004, AA40G00044, AA40G00126, AA1G00079, AA31G00106, AA39G00307, AA19G00272, AA14G00007, AA44G00188, AA10G00133, AA40G00659, AA12G00010, AA7G00089, AA31G00823, AA9G00129, AA26G00560, AA40G00206, AA10G00132,
AA44G00628, AA21G00471, AA70G00004, AA21G00461, AA31G00608, AA39G00188, AA21G00296, AA31G00037, AA21G00249, AA21G00102, AA39G00435, AA4G00143, AA69G00027, AA8G00365, AA53G00678, AA17G00094, AA74G00006, AA65G00295, AA21G00148, AA40G00116, AA5G00243, AA15G00099, AA30G00355, AA123G00049, AA15G00135,
AA9G00163, AA57G00341, AA64G00001, AA46G00130, AA131G00052, AA6G00247, AA198G00004, AA53G01038, AA326G00006, AA21G00478, AA10G00224, AA21G00042, AA31G00627, AA39G00379, AA7G00090, AA30G00269, AA31G00744, AA70G00027, AA96G00120, AA39G00769, AA26G00068, AA30G00338, AA21G00082, AA143G00010, AA26G00593,
AA4G00118, AA10G00380, AA60G00002, AA77G00010, AA3G00317, AA27G00013, AA25G00119, AA53G01331, AA26G00604, AA29G00106, AA53G00919, AA44G00203, AA87G00094, AA16G00084, AA102G00071, AA60G00198, AA13G00012, AA19G00293, AA39G00647, AA11G00098, AA61G00109, AA65G00093, AA53G00803, AA61G00532, AA40G00259,
AA26G00285, AA32G00358, AA31G00846, AA4G00093, AA57G00230, AA8G00013, AA21G00562, AA87G00168, AA96G00113, AA46G00051, AA32G00217, AA318G00007, AA39G00098, AA131G00050, AA26G00619, AA15G00140, AA19G00367, AA38G00075, AA87G00009, AA89G00032, AA57G00251, AA131G00032, AA29G00220, AA32G00519, AA119G00002,
AA21G00468, AA44G00477, AA68G00048, AA75G00048, AA136G00010, AA53G00567, AA39G00102, AA61G00200, AA40G00029, AA44G00553, AA33G00224, AA2G00187, AA10G00118, AA13G00135, AA54G00355, AA37G00143, AA26G00511, AA19G00121, AA33G00131, AA31G00041, AA65G00210, AA26G00803, AA33G00226, AA44G00489, AA894G00001,
AA14G00067, AA26G00199, AA1G00039, AA21G00475, AA26G00805, AA61G00301, AA39G00024, AA57G00012, AA39G00780, AA32G00218, AA157G00001, AA10G00098, AA31G00341, AA32G00345, AA32G00100, AA29G00108, AA10G00072, AA39G00283, AA32G01003, AA24G00017, AA6G00320, AA5G00124, AA89G00005, AA21G00100, AA61G00227,
AA11G00031, AA30G00004, AA184G00002, AA100G00008, AA9G00195, AA40G00262, AA53G00443, AA123G00053, AA40G00652, AA10G00241, AA19G00113, AA61G00027, AA1G00134, AA53G01108, AA44G00488, AA32G00405, AA26G00386, AA40G00486, AA96G00032, AA22G00052, AA31G00020, AA61G00403, AA40G00432, AA96G00021, AA21G00560,
AA97G00002, AA39G00787, AA54G00175, AA21G00168, AA32G00266, AA31G00236, AA43G00080, AA31G00002, AA53G00874, AA31G00638, AA32G00079, AA60G00248, AA30G00130, AA4G00247, AA57G00434, AA21G00004, AA81G00031, AA32G00185, AA26G00576, AA28G00015, AA14G00085, AA32G00316, AA61G00398, AA27G00064, AA44G00230,
AA102G00003, AA26G00159, AA131G00008, AA65G00325, AA198G00003, AA61G00490, AA81G00060, AA31G00601, AA32G01004, AA32G01087, AA46G00046, AA39G00049, AA7G00150, AA35G00005, AA32G00520, AA14G00033, AA10G00232, AA57G00250, AA44G00145, AA53G00043, AA176G00005, AA10G00291, AA14G00062, AA12G00208, AA29G00076,
AA44G00552, AA10G00231, AA60G00148, AA31G00071, AA11G00077, AA32G00248, AA78G00028, AA2G00150, AA32G00428, AA12G00075, AA65G00296, AA54G00342, AA21G00483, AA83G00008, AA5G00240, AA32G01195, AA31G00861, AA12G00028, AA93G00235, AA40G00271, AA57G00244, AA40G00431, AA39G00235, AA44G00329, AA14G00102,
AA26G00771, AA16G00068, AA39G00450, AA81G00064, AA31G00462, AA29G00086, AA7G00122, AA67G00007, AA18G00162, AA39G00071, AA76G00023, AA4G00196, AA172G00004, AA26G00716, AA93G00057, AA79G00049, AA32G01077, AA31G00755, AA40G00251, AA347G00005, AA6G00270, AA61G00154, AA26G00664, AA21G00482, AA53G00734,
AA31G00545, AA6G00052, AA32G00257, AA5G00051, AA44G00136, AA53G00300, AA3G00163, AA30G00124, AA123G00005, AA4G00078, AA30G00192, AA7G00115, AA36G00063, AA53G01178, AA10G00329, AA10G00293, AA625G00002, AA19G00236, AA53G01336, AA31G00097, AA40G00433, AA182G00001, AA53G01107, AA32G00816, AA30G00319,
AA29G00084, AA19G00371, AA32G00530, AA3G00234, AA53G01299, AA32G00594, AA19G00077, AA73G00017, AA3G00258, AA26G00584, AA32G00929, AA14G00032, AA26G00150, AA19G00313, AA61G00683, AA26G00291, AA61G00155, AA7G00102, AA31G00456, AA31G00101, AA195G00004, AA123G00158, AA159G00004, AA57G00195, AA52G00007,
AA4G00188, AA53G00218, AA10G00372, AA21G00239, AA53G01298, AA3G00085, AA54G00406, AA61G00374, AA40G00494, AA65G00216, AA4G00252, AA40G00073, AA5G00092, AA12G00173, AA35G00015, AA38G00007, AA61G00533, AA32G00647, AA26G00656, AA10G00432, AA5G00023, AA19G00202, AA30G00356, AA57G00130, AA53G00624,
AA26G00262, AA32G00123, AA3G00039, AA6G00348, AA61G00130, AA19G00033, AA1G00110, AA44G00211, AA41G00060, AA30G00058, AA78G00040, AA19G00235, AA53G00811, AA21G00383, AA53G01423, AA38G00071, AA31G00463, AA31G00302, AA53G00566, AA67G00035, AA288G00006, AA65G00006, AA53G00442, AA8G00241, AA10G00330,
AA31G00664, AA39G00416, AA35G00060, AA65G00146, AA53G01060, AA44G00415, AA14G00103, AA30G00057, AA32G01015, AA3G00076, AA25G00005, AA40G00483, AA8G00288, AA57G00243, AA18G00010, AA42G00024, AA57G00029, AA26G00605, AA29G00268, AA53G00876, AA21G00317, AA4G00316, AA77G00014, AA18G00230, AA4G00043,
AA53G01335, AA6G00243, AA53G00005, AA69G00018, AA13G00055, AA85G00012, AA9G00063, AA32G00670, AA32G00002, AA39G00658, AA61G00599, AA61G00625, AA21G00243, AA90G00033, AA31G00885, AA53G00735, AA39G00326, AA208G00002, AA39G00124, AA21G00163, AA53G00877, AA65G00183, AA23G00034, AA123G00077, AA96G00065,
AA12G00012, AA31G00346, AA29G00245, AA53G00468, AA57G00298, AA22G00076, AA53G01297
